One subsystem of 16bestgem Ectocarpus crouaniorum 2c MALE, a genome-scale metabolic model of Ectocarpus crouaniorum: 3 reactions and 7 genes.

1. myo-Inositol:oxygen oxidoreductase
   dioxygen + myo-inositol -> aldehydo-D-glucuronate + H2O + H+  (cytosol)
   Genes: E_crouaniorum_2c_M_contig45_13040_1

2. L-Gulonate:NADP+ 6-oxidoreductase
   aldehydo-D-glucuronate + NADPH + H+ -> L-gulonate + NADP+  (cytosol)
   Genes: E_crouaniorum_2c_M_contig17_3722_1

3. L-Gulono-1,4-lactone lactonohydrolase
   H2O + L-gulono-1,4-lactone <-> H+ + L-gulonate  (cytosol)
   Genes: (E_crouaniorum_2c_M_contig24_7364_1) or (E_crouaniorum_2c_M_contig12_1885_1) or (E_crouaniorum_2c_M_contig2_5263_1) or (E_crouaniorum_2c_M_contig14_2695_1) or (E_crouaniorum_2c_M_contig16_3322_1)

Subsystem: PWY-8142